A KEGG organism pathway
Organism: Pseudanabaena sp. ABRG5-3 (Prokaryotes > Bacteria > Cyanobacteriota > Pseudanabaena)
Projected from a reference pathway through KEGG orthologs, so not all of it need apply to this organism.

## Genes
- rpoB (ABRG53_2888): DNA-directed RNA polymerase, beta subunit [K03043; EC 2.7.7.6]
- rpoC1 (ABRG53_2889): DNA-directed RNA polymerase, gamma subunit [K03046; EC 2.7.7.6]
- rpoC2 (ABRG53_2890): DNA-directed RNA polymerase, beta' subunit [K03046; EC 2.7.7.6]
- rpoA (ABRG53_3289): DNA-directed RNA polymerase alpha subunit [K03040; EC 2.7.7.6]
- ABRG53_3141: DNA-directed RNA polymerase subunit omega [K03060; EC 2.7.7.6]

The pathway described above: RNA polymerase - Pseudanabaena sp. ABRG5-3
KEGG pathway pser03020
Class: Genetic Information Processing > Transcription
